SP3: predicted functional interactions
Reactome functional interaction network. Organism: Homo sapiens.

SP3 has a predicted functional interaction (classifier score) with AKT1 (0.89), CCNT2 (0.89), EPC2 (0.89), GABPA (0.94), HDAC1 (0.91), MECP2 (0.91), SP4 (0.92), YY1 (0.96), ZBTB7B (0.93).